MapMan bin: Solute transport > carrier-mediated transport > APC superfamily > AAAP family > proline transporter (ProT)
Species: Vaccinium macrocarpon
Database: MapMan bin assignment (PLAZA 5.0)
Identifier: 24.2.3.4.3
Parent bin: Solute transport > carrier-mediated transport > APC superfamily > AAAP family

Genes assigned to this bin (3):
- vmacro07006
- vmacro10076
- vmacro19274
